CTP biosynthesis via de novo pathway in Desulfococcus multivorans DSM 2059

Class: Pyrimidine metabolism. Proteins placed by automatic annotation (unreviewed entries).

Sub-pathway: UDP from UMP (UMPK route)
Step 1 of 1: UMP kinase (EC 2.7.4.22). Genes: pyrH (dsmv_2175, S7V4A3)
  UMP + ATP = UDP + ADP [RHEA:24400]

Sub-pathway: CTP from UDP
Step 2 of 2: CTP synthase (glutamine hydrolyzing) (EC 6.3.4.2). Genes: pyrG (dsmv_1569, S7TZH0)
  UTP + L-glutamine + ATP + H2O = CTP + L-glutamate + ADP + phosphate + 2 H(+) [RHEA:26426]
  L-glutamine + H2O = L-glutamate + NH4(+) [RHEA:15889]
  UTP + NH4(+) + ATP = CTP + ADP + phosphate + 2 H(+) [RHEA:16597]
